Lipopolysaccharide biosynthesis in Porphyromonas gingivalis ATCC 33277

Class: Bacterial outer membrane biogenesis. Proteins placed by automatic annotation (unreviewed entries).

Member: 3-deoxy-8-phosphooctulonate synthase (EC 2.5.1.55). Genes: PGN_0376 (B2RHQ0)
  D-arabinose 5-phosphate + phosphoenolpyruvate + H2O = 3-deoxy-alpha-D-manno-2-octulosonate-8-phosphate + phosphate [RHEA:14053]
